Pentose and glucuronate interconversion in Parahaliea maris

Class: Carbohydrate metabolism. Proteins placed by automatic annotation (unreviewed entries).

Member: mannonate dehydratase (EC 4.2.1.8). Genes: uxuA (FV139_18590, A0A5C8ZP24)
  D-mannonate = 2-dehydro-3-deoxy-D-gluconate + H2O [RHEA:20097]
Member: glucuronate isomerase (EC 5.3.1.12). Genes: uxaC (FV139_00825, A0A5C9A8R7)
  aldehydo-D-galacturonate = keto-D-tagaturonate [RHEA:27702]
  D-glucuronate = D-fructuronate [RHEA:13049]
